AMP biosynthesis via de novo pathway in Tamilnaduibacter salinus

Class: Purine metabolism. Proteins placed by automatic annotation (unreviewed entries).

Sub-pathway: AMP from IMP
Step 1 of 2: adenylosuccinate synthase (EC 6.3.4.4). Genes: purA (CF392_13935, A0A2A2HZL7)
  IMP + L-aspartate + GTP = N(6)-(1,2-dicarboxyethyl)-AMP + GDP + phosphate + 2 H(+) [RHEA:15753]
Step 2 of 2: adenylosuccinate lyase (EC 4.3.2.2). Genes: CF392_04010 (A0A2A2I5R7)
  N(6)-(1,2-dicarboxyethyl)-AMP = fumarate + AMP [RHEA:16853]
  (2S)-2-[5-amino-1-(5-phospho-beta-D-ribosyl)imidazole-4-carboxamido]succinate = 5-amino-1-(5-phospho-beta-D-ribosyl)imidazole-4-carboxamide + fumarate [RHEA:23920]
